Alpha-glycerophosphate cycle in Megaselia scalaris

Class: Phospholipid metabolism. Proteins placed by automatic annotation (unreviewed entries).

Member: glycerol-3-phosphate dehydrogenase (NAD(+)) (EC 1.1.1.8). Genes: MESCA005635 (T1GPU1)
  sn-glycerol 3-phosphate + NAD(+) = dihydroxyacetone phosphate + NADH + H(+) [RHEA:11092]
